N-acetylneuraminate degradation in Planococcus versutus

Class: Amino-sugar metabolism. Proteins placed by automatic annotation (unreviewed entries).

Sub-pathway: D-fructose 6-phosphate from N-acetylneuraminate
Step 1 of 5: N-acetylneuraminate lyase (EC 4.1.3.3). Genes: nanA (I858_008885, A0A1B1S1R7)
  aceneuramate = aldehydo-N-acetyl-D-mannosamine + pyruvate [RHEA:23296]
Step 3 of 5: N-acylglucosamine-6-phosphate 2-epimerase (EC 5.1.3.9). Genes: nanE (I858_008880, A0A1B1S1P4)
  an N-acyl-D-glucosamine 6-phosphate = an N-acyl-D-mannosamine 6-phosphate [RHEA:23932]
Step 5 of 5: glucosamine-6-phosphate deaminase (EC 3.5.99.6). Genes: nagB (I858_004915, A0A1B1RZN3)
  alpha-D-glucosamine 6-phosphate + H2O = beta-D-fructose 6-phosphate + NH4(+) [RHEA:12172]
